Pathway: Pyruvate metabolism - Shewanella seohaensis
KEGG pathway sseh00620
Organism: Shewanella seohaensis (Prokaryotes > Bacteria > other Gammaproteobacteria > Shewanella)
Projected from a reference pathway through KEGG orthologs, so not all of it need apply to this organism.
Class: Metabolism > Carbohydrate metabolism

[Pyruvate oxidation, pyruvate => acetyl-CoA (module M00307, complete in this genome)]
Step 1: Pyruvate + Thiamin diphosphate => 2-(alpha-Hydroxyethyl)thiamine diphosphate. Pyruvate + Thiamin diphosphate <=> 2-(alpha-Hydroxyethyl)thiamine diphosphate + CO2 (R00014, EC 1.2.4.1). Catalysed by pyruvate dehydrogenase E1 component: aceE (N7V09_00205).
Step 2: 2-(alpha-Hydroxyethyl)thiamine diphosphate + Enzyme N6-(lipoyl)lysine <=> [Dihydrolipoyllysine-residue acetyltransferase] S-acetyldihydrolipoyllysine + Thiamin diphosphate (R03270, EC 1.2.4.1). Catalysed by pyruvate dehydrogenase E1 component: aceE.
Step 3: [Dihydrolipoyllysine-residue acetyltransferase] S-acetyldihydrolipoyllysine <=> Acetyl-CoA + Enzyme N6-(dihydrolipoyl)lysine. Acetyl-CoA + Enzyme N6-(dihydrolipoyl)lysine <=> CoA + [Dihydrolipoyllysine-residue acetyltransferase] S-acetyldihydrolipoyllysine (R02569, EC 2.3.1.12). Catalysed by pyruvate dehydrogenase E2 component (dihydrolipoyllysine-residue acetyltransferase): aceF (N7V09_00200).
* Alternative to steps 1-3: Pyruvate => Acetyl-CoA. Pyruvate + CoA + NAD+ <=> Acetyl-CoA + CO2 + NADH + H+ (R00209, EC 1.2.1.104). Catalysed by pyruvate dehydrogenase E1 component: aceE; dihydrolipoyl dehydrogenase: lpdA (N7V09_00195); pyruvate dehydrogenase E2 component (dihydrolipoyllysine-residue acetyltransferase): aceF.
Step 4: Enzyme N6-(dihydrolipoyl)lysine <=> Enzyme N6-(lipoyl)lysine. Enzyme N6-(dihydrolipoyl)lysine + NAD+ <=> Enzyme N6-(lipoyl)lysine + NADH + H+ (R07618, EC 1.8.1.4). Catalysed by dihydrolipoyl dehydrogenase: lpdA.

[Phosphate acetyltransferase-acetate kinase pathway, acetyl-CoA => acetate (module M00579, complete in this genome)]
Step 1: Acetyl-CoA <=> Acetyl phosphate. Acetyl-CoA + Orthophosphate <=> CoA + Acetyl phosphate (R00230, EC 2.3.1.8). Catalysed by phosphate acetyltransferase: pta (N7V09_15620).
Step 2: Acetyl phosphate <=> Acetate. ATP + Acetate <=> ADP + Acetyl phosphate (R00315, EC 2.7.2.1). Catalysed by acetate kinase: ackA (N7V09_15615).

[CAM (Crassulacean acid metabolism), dark (module M00168, complete in this genome)]
Step 1: Phosphoenolpyruvate + CO2 => Oxaloacetate. Orthophosphate + Oxaloacetate <=> H2O + Phosphoenolpyruvate + CO2 (R00345, EC 4.1.1.31). Catalysed by phosphoenolpyruvate carboxylase: ppc (N7V09_03800).
Step 2: Oxaloacetate <=> (S)-Malate. (S)-Malate + NAD+ <=> Oxaloacetate + NADH + H+ (R00342, EC 1.1.1.37). Catalysed by malate dehydrogenase: mdh (N7V09_05650).

[Further reactions]
* (S)-Malate <=> Pyruvate + CO2. (S)-Malate + NADP+ <=> Pyruvate + CO2 + NADPH + H+ (R00216, EC 1.1.1.40). Catalysed by malate dehydrogenase (oxaloacetate-decarboxylating)(NADP+): N7V09_04855.
* Pyruvate <=> Phosphoenolpyruvate. ATP + Pyruvate + H2O <=> AMP + Phosphoenolpyruvate + Orthophosphate (R00199, EC 2.7.9.2). Catalysed by pyruvate, water dikinase: ppsA (N7V09_14590).
* Phosphoenolpyruvate => Pyruvate. ATP + Pyruvate <=> ADP + Phosphoenolpyruvate (R00200, EC 2.7.1.40). Catalysed by pyruvate kinase: pyk (N7V09_12615).
* Acetyl phosphate => Acetate. Acetyl phosphate + H2O <=> Acetate + Orthophosphate (R00317, EC 3.6.1.7). Catalysed by acylphosphatase: N7V09_11750.
* Acetyl-CoA + Formate <=> Pyruvate. Acetyl-CoA + Formate <=> CoA + Pyruvate (R00212, EC 2.3.1.54). Catalysed by formate C-acetyltransferase: pflB (N7V09_15600).
* Acetate <=> Acetyl adenylate. ATP + Acetate <=> Diphosphate + Acetyl adenylate (R00316, EC 6.2.1.1). Catalysed by acetyl-CoA synthetase: acs (N7V09_10705).
* Acetyl adenylate <=> Acetyl-CoA. Acetyl adenylate + CoA <=> AMP + Acetyl-CoA (R00236, EC 6.2.1.1). Catalysed by acetyl-CoA synthetase: acs.
* Acetyl-CoA => (S)-Malate. (S)-Malate + CoA <=> Acetyl-CoA + H2O + Glyoxylate (R00472, EC 2.3.3.9). Catalysed by malate synthase: aceB (N7V09_08540).
* (S)-Malate <=> Pyruvate. (S)-Malate + NAD+ <=> Pyruvate + CO2 + NADH + H+ (R00214, EC 1.1.1.38). Catalysed by malate dehydrogenase (oxaloacetate-decarboxylating): N7V09_19640.
* Acetyl-CoA => Malonyl-CoA. ATP + Acetyl-CoA + HCO3- <=> ADP + Orthophosphate + Malonyl-CoA (R00742, EC 6.4.1.2). Catalysed by acetyl-CoA carboxylase biotin carboxyl carrier protein: accB (N7V09_20940).
* Acetyl-CoA => alpha-Isopropylmalate. alpha-Isopropylmalate + CoA <=> Acetyl-CoA + 3-Methyl-2-oxobutanoic acid + H2O (R01213, EC 2.3.3.13). Catalysed by 2-isopropylmalate synthase: leuA (N7V09_04350).
* Oxaloacetate <=> Phosphoenolpyruvate. ATP + Oxaloacetate <=> ADP + Phosphoenolpyruvate + CO2 (R00341, EC 4.1.1.49). Catalysed by phosphoenolpyruvate carboxykinase (ATP): N7V09_01745.
* Phosphoenolpyruvate => Pyruvate. Nucleoside triphosphate + Pyruvate <=> NDP + Phosphoenolpyruvate (R02320, EC 2.7.1.40). Catalysed by pyruvate kinase: pyk.
* Oxaloacetate => Pyruvate. Oxaloacetate + 2 Sodium cation <=> Pyruvate + CO2 + 2 Sodium cation (R12212, EC 7.2.4.2). Catalysed by oxaloacetate decarboxylase (Na+ extruding) subunit alpha: oadA (N7V09_07445); carboxybiotin decarboxylase: N7V09_07450.
* (S)-Malate <=> Fumarate. (S)-Malate <=> Fumarate + H2O (R01082, EC 4.2.1.2). Catalysed by fumarate hydratase, class I: N7V09_11710.
* Fumarate => Succinate. Quinone + Succinate <=> Hydroquinone + Fumarate (R02164, EC 1.3.5.1). Catalysed by succinate dehydrogenase flavoprotein subunit: N7V09_00320; succinate dehydrogenase subunit C: N7V09_00330.
* Fumarate => Succinate. Succinate + 2 Ferricytochrome c <=> Fumarate + 2 Ferrocytochrome c (R13137, EC 1.3.2.4). Catalysed by fumarate reductase (cytochrome): fccA (N7V09_06640).
* Ethanol <=> Acetaldehyde. Ethanol + NADP+ <=> Acetaldehyde + NADPH + H+ (R00746, EC 1.1.1.2). Catalysed by alcohol dehydrogenase (NADP+): N7V09_14815.
* Acetaldehyde <=> Acetate. Acetaldehyde + NADP+ + H2O <=> Acetate + NADPH + H+ (R00711, EC 1.2.1.-). Catalysed by aldehyde dehydrogenase: N7V09_01180.
* Ethanol <=> Acetaldehyde. Ethanol + NAD+ <=> Acetaldehyde + NADH + H+ (R00754, EC 1.1.1.1). Catalysed by S-(hydroxymethyl)glutathione dehydrogenase / alcohol dehydrogenase: N7V09_14180; alcohol dehydrogenase: yiaY (N7V09_08565).
* (R)-S-Lactoylglutathione => (R)-Lactate. (R)-S-Lactoylglutathione + H2O <=> Glutathione + (R)-Lactate (R01736, EC 3.1.2.6). Catalysed by hydroxyacylglutathione hydrolase: gloB (N7V09_11540), N7V09_15880.
* (R)-S-Lactoylglutathione <=> Methylglyoxal. (R)-S-Lactoylglutathione <=> Glutathione + Methylglyoxal (R02530, EC 4.4.1.5). Catalysed by lactoylglutathione lyase: gloA (N7V09_12040).

[Modules complete in this genome]
* Phosphate acetyltransferase-acetate kinase pathway, acetyl-CoA => acetate (M00579)
* CAM (Crassulacean acid metabolism), dark (M00168)
* Pyruvate oxidation, pyruvate => acetyl-CoA (M00307)
